Hypericibacter-adhaerens (paromita98/RECONSTRUCTION-OF-GENOME-SCALE-METABOLIC-MODEL): glycolysis V (Pyrococcus)
Organism: Hypericibacter adhaerens
21 reactions and 6 genes.

reaction | equation | compartment | EC | gene rule | PMID
2-phospho-D-glycerate hydro-lyase (phosphoenolpyruvate-forming) | 2-Phospho-D-glycerate <-> H2O + Phosphoenolpyruvate | cytosol | 4.2.1.11 | NZ_CP042582_1_2537377_2536100 or NZ_CP042582_1_3350804_3352039 | -
ATP:pyruvate 2-O-phosphotransferase | H+ + ADP + Phosphoenolpyruvate -> Pyruvate + ATP | cytosol | 2.7.1.40 | NZ_CP042582_1_4466086_4467474 | -
ATP:pyruvate,water phosphotransferase | H2O + Pyruvate + ATP -> Phosphate + 3 H+ + AMP + Phosphoenolpyruvate | cytosol | 2.7.9.2 | - | -
GTP:pyruvate 2-O-phosphotransferase | H+ + Phosphoenolpyruvate + GDP -> Pyruvate + GTP | cytosol | 2.7.1.40 | NZ_CP042582_1_4466086_4467474 | -
CTP:pyruvate 2-O-phosphotransferase | H+ + Phosphoenolpyruvate + CDP -> Pyruvate + CTP | cytosol | 2.7.1.40 | NZ_CP042582_1_4466086_4467474 | -
UTP:pyruvate 2-O-phosphotransferase | H+ + UDP + Phosphoenolpyruvate -> Pyruvate + UTP | cytosol | 2.7.1.40 | NZ_CP042582_1_4466086_4467474 | -
ITP:pyruvate 2-O-phosphotransferase | H+ + Phosphoenolpyruvate + IDP -> Pyruvate + ITP | cytosol | 2.7.1.40 | NZ_CP042582_1_4466086_4467474 | -
dATP:pyruvate 2-O-phosphotransferase | H+ + Phosphoenolpyruvate + dADP -> Pyruvate + dATP | cytosol | 2.7.1.40 | NZ_CP042582_1_4466086_4467474 | -
dGTP:pyruvate 2-O-phosphotransferase | H+ + Phosphoenolpyruvate + dGDP -> Pyruvate + dGTP | cytosol | 2.7.1.40 | NZ_CP042582_1_4466086_4467474 | -
NTP:pyruvate O2-phosphotransferase | H+ + Phosphoenolpyruvate + NDP -> Pyruvate + NTP | cytosol | 2.7.1.40 | NZ_CP042582_1_4466086_4467474 | -
D-glucose-6-phosphate aldose-ketose-isomerase | D-glucose-6-phosphate <-> D-fructose-6-phosphate | cytosol | 5.3.1.9 | NZ_CP042582_1_1429220_1427628 | -
beta-D-Glucose 6-phosphate ketol-isomerase | beta-D-Glucose 6-phosphate <-> D-fructose-6-phosphate | cytosol | 5.3.1.9 | NZ_CP042582_1_1429220_1427628 | -
D-fructose-1,6-bisphosphate D-glyceraldehyde-3-phosphate-lyase (glycerone-phosphate-forming) | D-fructose-1,6-bisphosphate <-> Glycerone-phosphate + Glyceraldehyde3-phosphate | cytosol | 4.1.2.13, 4.1.2.7 | - | -
D-glyceraldehyde-3-phosphate aldose-ketose-isomerase | Glyceraldehyde3-phosphate <-> Glycerone-phosphate | cytosol | 5.3.1.1 | NZ_CP042582_1_2544143_2543394 | -
Sedoheptulose 1,7-bisphosphate D-glyceraldehyde-3-phosphate-lyase | Sedoheptulose 1,7-bisphosphate <-> Glycerone-phosphate + D-Erythrose4-phosphate | cytosol | 4.1.2.13, 4.1.2.7 | - | -
D-Fructose 1-phosphate D-glyceraldehyde-3-phosphate-lyase | D-fructose-1-phosphate <-> Glycerone-phosphate + D-Glyceraldehyde | cytosol | 4.1.2.13, 4.1.2.7 | - | -
beta-D-fructose-1,6-bisphosphate D-glyceraldehyde-3-phosphate-lyase (glycerone-phosphate-forming) | 1,6-di-O-phosphonato-beta-D-fructofuranose <-> Glycerone-phosphate + Glyceraldehyde3-phosphate | cytosol | 4.1.2.13, 4.1.2.7 | - | -
2-Phospho-D-glycerate 2,3-phosphomutase | 2-Phospho-D-glycerate <-> 3-Phosphoglycerate | cytosol | 5.4.2.12 | NZ_CP042582_1_5194472_5195986 | -
alpha-D-Glucose 6-phosphate ketol-isomerase | D-glucose-6-phosphate <-> beta-D-Glucose 6-phosphate | cytosol | 5.3.1.9 | NZ_CP042582_1_1429220_1427628 | -
3-Phospho-D-erythronate hydro-lyase | 3-Phospho-D-erythronate <-> H2O + Phosphoenol-4-deoxy-3-tetrulosonate | cytosol | 4.2.1.11 | NZ_CP042582_1_2537377_2536100 or NZ_CP042582_1_3350804_3352039 | -
alpha-D-Glucose 6-phosphate ketol-isomerase | 6-O-phosphonato-alpha-D-glucopyranose <-> 6-O-phosphonato-beta-D-fructofuranose | cytosol | 5.3.1.9 | NZ_CP042582_1_1429220_1427628 | -